Organism: Macaca mulatta

Receptors in cell-cell communication lists:
1. FGFR1: listed by ConnectomeDB2025; inferred from the human pair; PMID 16597617
2. FGFR2: listed by ConnectomeDB2025; inferred from the human pair; PMID 16597617, 7687739
3. NRP1: listed by ConnectomeDB2025; inferred from the human pair; PMID 15695515

Ligand: FGF7